Siroheme biosynthesis in Marinobacter adhaerens HP15

Class: Porphyrin-containing compound metabolism. Proteins placed by automatic annotation (unreviewed entries).

Other members. Genes: cysG (HP15_1815, E4PP92)
